Myo-inositol biosynthesis in Serpula lacrymans var. lacrymans S7.3

Class: Polyol metabolism. Proteins placed by automatic annotation (unreviewed entries).

Sub-pathway: myo-inositol from D-glucose 6-phosphate
Step 1 of 2: inositol-3-phosphate synthase (EC 5.5.1.4). Genes: SERLA73DRAFT_104981 (F8PRR1)
  D-glucose 6-phosphate = 1D-myo-inositol 3-phosphate [RHEA:10716]
Step 2 of 2: inositol-phosphate phosphatase (EC 3.1.3.25). Genes: SERLA73DRAFT_174474 (F8PG22)
  a myo-inositol phosphate + H2O = myo-inositol + phosphate [RHEA:24056]
